Organism: Sphaerotilus hippei. Proteins placed by automatic annotation (unreviewed entries).

Sub-pathway: 5-oxo-4,5-dihydro-2-furylacetate from catechol
Step 1 of 3: catechol 1,2-dioxygenase (EC 1.13.11.1). Genes: C7444_10430 (A0A318H263)
  catechol + O2 = cis,cis-muconate + 2 H(+) [RHEA:23852]
Step 3 of 3: muconolactone Delta-isomerase (EC 5.3.3.4). Genes: C7444_10431 (A0A318H268)
  (S)-muconolactone = (4,5-dihydro-5-oxofuran-2-yl)-acetate [RHEA:12348]

Pathway: beta-ketoadipate pathway (aromatic compound metabolism) in Sphaerotilus hippei.
